# Arabinogalactan biosynthesis - Mycobacterium - Acetobacter tropicalis
KEGG pathway ato00572
Organism: Acetobacter tropicalis (Prokaryotes > Bacteria > Alphaproteobacteria > Acetobacter)
Projected from a reference pathway through KEGG orthologs, so not all of it need apply to this organism.
Class: Metabolism > Glycan biosynthesis and metabolism

Reactions
  Glycolipid 4 => Glycolipid 5. UDP-alpha-D-galactofuranose + Glycolipid 4 <=> UDP + Glycolipid 5 (R12080, EC 2.4.1.288). Catalysed by galactofuranosylgalactofuranosylrhamnosyl-N-acetylglucosaminyl-diphospho-decaprenol beta-1,5/1,6-galactofuranosyltransferase: CIW82_07080.
